# Coenzyme metabolism > chlorophyll metabolism > chlorophyll biosynthesis > divinyl chlorophyllide-a 8-vinyl-reductase (DVR)

Organism: Schrenkiella parvula
Source: MapMan bin assignment (PLAZA 5.0)

Genes assigned to this bin (1):
- Sp6g25680

Identifier: 7.13.1.7
Parent bin: Coenzyme metabolism > chlorophyll metabolism > chlorophyll biosynthesis
